Organism: Prauserella isguenensis. Proteins placed by automatic annotation (unreviewed entries).

Sub-pathway: D-glyceraldehyde 3-phosphate and beta-D-fructose 6-phosphate from D-ribose 5-phosphate and D-xylulose 5-phosphate (non-oxidative stage)
Step 2 of 3: transaldolase (EC 2.2.1.2). Genes: tal (FHS23_001763, A0A839S108)
  D-sedoheptulose 7-phosphate + D-glyceraldehyde 3-phosphate = D-erythrose 4-phosphate + beta-D-fructose 6-phosphate [RHEA:17053]

Sub-pathway: D-ribulose 5-phosphate from D-glucose 6-phosphate (oxidative stage)
Step 1 of 3: glucose-6-phosphate dehydrogenase (NADP(+)) (EC 1.1.1.49); glucose-6-phosphate dehydrogenase [NAD(P)(+)] (EC 1.1.1.363). Genes: zwf (FHS23_001761, A0A839RYQ7)
  D-glucose 6-phosphate + NADP(+) = 6-phospho-D-glucono-1,5-lactone + NADPH + H(+) [RHEA:15841]
Step 2 of 3: 6-phosphogluconolactonase (EC 3.1.1.31). Genes: pgl (FHS23_001759, A0A839RZ41)
  6-phospho-D-glucono-1,5-lactone + H2O = 6-phospho-D-gluconate + H(+) [RHEA:12556]
Step 3 of 3: phosphogluconate dehydrogenase (NADP(+)-dependent, decarboxylating) (EC 1.1.1.44). Genes: FHS23_001081 (A0A839RXC3)
  6-phospho-D-gluconate + NADP(+) = D-ribulose 5-phosphate + CO2 + NADPH [RHEA:10116]

Pathway: pentose phosphate pathway (carbohydrate degradation) in Prauserella isguenensis.
